Pathway: Selenocompound metabolism - Veillonella rogosae
KEGG pathway vrg00450
Organism: Veillonella rogosae (Prokaryotes > Bacteria > other Bacillota > Veillonella)
Projected from a reference pathway through KEGG orthologs, so not all of it need apply to this organism.
Class: Metabolism > Metabolism of other amino acids

Reactions:
* L-Selenocysteine => L-Alanine + Hydrogen selenide. L-Selenocysteine + Reduced acceptor <=> Hydrogen selenide + L-Alanine + Acceptor (R03599, EC 4.4.1.16). Catalysed by cysteine desulfurase / selenocysteine lyase: OKW85_04320.
* Hydrogen selenide => Selenophosphoric acid. ATP + Hydrogen selenide + H2O <=> AMP + Selenophosphoric acid + Orthophosphate (R03595, EC 2.7.9.3). Catalysed by selenide, water dikinase: selD (OKW85_01690).
* L-Selenocysteine => L-Selenocystathionine. O-Phosphorylhomoserine + L-Selenocysteine <=> L-Selenocystathionine + Orthophosphate (R04944, EC 2.5.1.48). Catalysed by cystathionine gamma-synthase: OKW85_01420.
* L-Selenocystathionine => Selenohomocysteine. L-Selenocystathionine + H2O <=> Selenohomocysteine + Ammonia + Pyruvate (R04941, EC 4.4.1.13). Catalysed by cysteine-S-conjugate beta-lyase: OKW85_01425, OKW85_09415.
* Selenohomocysteine => L-Selenomethionine. Selenohomocysteine + 5-Methyltetrahydropteroyltri-L-glutamate <=> L-Selenomethionine + Tetrahydropteroyltri-L-glutamate (R09365, EC 2.1.1.13). Catalysed by 5-methyltetrahydrofolate--homocysteine methyltransferase: OKW85_10050.
* L-Selenomethionine => Selenomethionyl-tRNA(Met). ATP + L-Selenomethionine + tRNA(Met) <=> AMP + Diphosphate + Selenomethionyl-tRNA(Met) (R04773, EC 6.1.1.10). Catalysed by methionyl-tRNA synthetase: metG (OKW85_06400).
* L-Selenocysteine => L-Selenocystathionine. O-Succinyl-L-homoserine + L-Selenocysteine <=> L-Selenocystathionine + Succinate (R04946, EC 2.5.1.48). Catalysed by cystathionine gamma-synthase: OKW85_01420.
* Selenate => Selenite. Selenite + H2O + Ferricytochrome c <=> Selenate + Ferrocytochrome c (R07229, EC 1.97.1.9). Catalysed by putative selenate reductase: OKW85_02975.
